A KEGG organism pathway
Organism: Malaciobacter pacificus (Prokaryotes > Bacteria > Campylobacterota > Malaciobacter)
The steps and any description are KEGG's general ones. This genome's genes are matched to them by orthology.

## Reaction sequence 1 (genes listed for only part of it)
1) L-Aspartate => 4-Phospho-L-aspartate. ATP + L-Aspartate <=> ADP + 4-Phospho-L-aspartate (R00480, EC 2.7.2.4). Catalysed by aspartate kinase: APAC_0827, lysC (APAC_1426).
2) 4-Phospho-L-aspartate => L-Aspartate 4-semialdehyde. L-Aspartate 4-semialdehyde + Orthophosphate + NADP+ <=> 4-Phospho-L-aspartate + NADPH + H+ (R02291, EC 1.2.1.11). Catalysed by aspartate-semialdehyde dehydrogenase: asd (APAC_1724).
3) L-Aspartate 4-semialdehyde <=> L-Homoserine. L-Homoserine + NAD+ <=> L-Aspartate 4-semialdehyde + NADH + H+ (R01773, EC 1.1.1.3). Catalysed by homoserine dehydrogenase: hom (APAC_0098). Alternatively: L-Homoserine + NADP+ <=> L-Aspartate 4-semialdehyde + NADPH + H+ (R01775, EC 1.1.1.3). Catalysed by homoserine dehydrogenase: hom.
4) L-Homoserine <=> O-Succinyl-L-homoserine. Succinyl-CoA + L-Homoserine <=> CoA + O-Succinyl-L-homoserine (R01777, EC 2.3.1.46). Catalysed by homoserine O-acetyltransferase/O-succinyltransferase: metX (APAC_1119).
5) O-Succinyl-L-homoserine => L-Cystathionine. O-Succinyl-L-homoserine + L-Cysteine <=> L-Cystathionine + Succinate (R03260, EC 2.5.1.48). Catalysed by cystathionine gamma-synthase: APAC_0651.
6) From the product of step 3: L-Homoserine => O-Phospho-L-homoserine. ATP + L-Homoserine <=> ADP + O-Phospho-L-homoserine (R01771, EC 2.7.1.39). Catalysed by homoserine kinase: thrB (APAC_0303).
7) O-Phospho-L-homoserine => L-Cystathionine. Reaction R13363. No gene is listed for this step.
8) L-Cystathionine => L-Homocysteine. L-Cystathionine + H2O <=> L-Homocysteine + Ammonia + Pyruvate (R01286, EC 4.4.1.13). Catalysed by cysteine-S-conjugate beta-lyase: metC (APAC_0652); cysteine-S-conjugate beta-lyase: APAC_2177.
9) L-Homocysteine => L-Methionine. 5-Methyltetrahydrofolate + L-Homocysteine <=> Tetrahydrofolate + L-Methionine (R00946, EC 2.1.1.13). Catalysed by 5-methyltetrahydrofolate--homocysteine methyltransferase: metH (APAC_0155). Alternatively: 5-Methyltetrahydropteroyltri-L-glutamate + L-Homocysteine <=> Tetrahydropteroyltri-L-glutamate + L-Methionine (R04405, EC 2.1.1.14). Catalysed by 5-methyltetrahydropteroyltriglutamate--homocysteine methyltransferase: metE (APAC_0337).

## Reaction sequence 2
1) L-Serine <=> O-Acetyl-L-serine. L-Serine + Acetyl-CoA <=> O-Acetyl-L-serine + CoA (R00586, EC 2.3.1.30). Catalysed by serine O-acetyltransferase: cysE (APAC_1232).
2) O-Acetyl-L-serine + Hydrogen sulfide => L-Cysteine. O-Acetyl-L-serine + Hydrogen sulfide <=> L-Cysteine + Acetate (R00897, EC 2.5.1.47). Catalysed by cysteine synthase: cysK (APAC_2593).

## Further reactions
  L-Methionine => S-Adenosyl-L-methionine. Orthophosphate + Diphosphate + S-Adenosyl-L-methionine <=> ATP + L-Methionine + H2O (R00177, EC 2.5.1.6). Catalysed by S-adenosylmethionine synthetase: metK (APAC_0485).
  S-Adenosylmethioninamine => 5'-Methylthioadenosine. S-Adenosylmethioninamine + Putrescine <=> 5'-Methylthioadenosine + Spermidine (R01920, EC 2.5.1.16). Catalysed by spermidine synthase: speE (APAC_0129).
  5'-Methylthioadenosine => 5-Methylthio-D-ribose. 5'-Methylthioadenosine + H2O <=> Adenine + 5-Methylthio-D-ribose (R01401, EC 3.2.2.9). Catalysed by adenosylhomocysteine/aminodeoxyfutalosine nucleosidase: pfs (APAC_1872).
  5'-Methylthioadenosine => S-Methyl-5-thio-D-ribose 1-phosphate. 5'-Methylthioadenosine + Orthophosphate <=> Adenine + S-Methyl-5-thio-D-ribose 1-phosphate (R01402, EC 2.4.2.28). Catalysed by purine-nucleoside/S-methyl-5'-thioadenosine phosphorylase / adenosine deaminase: APAC_1505.
  S-Adenosyl-L-homocysteine => S-Ribosyl-L-homocysteine. S-Adenosyl-L-homocysteine + H2O <=> S-Ribosyl-L-homocysteine + Adenine (R00194, EC 3.2.2.9). Catalysed by adenosylhomocysteine/aminodeoxyfutalosine nucleosidase: pfs.
  S-Ribosyl-L-homocysteine => L-Homocysteine. S-Ribosyl-L-homocysteine <=> (S)-4,5-Dihydroxypentane-2,3-dione + L-Homocysteine (R01291, EC 4.4.1.21). Catalysed by S-ribosylhomocysteine lyase: luxS (APAC_0163).
  Methanethiol => L-Methionine. O-Acetyl-L-homoserine + Methanethiol <=> L-Methionine + Acetate (R00651, EC 2.5.1.49). Catalysed by O-acetylhomoserine (thiol)-lyase: metY (APAC_2591).
  L-Homoserine => O-Acetyl-L-homoserine. Acetyl-CoA + L-Homoserine <=> CoA + O-Acetyl-L-homoserine (R01776, EC 2.3.1.31). Catalysed by homoserine O-acetyltransferase/O-succinyltransferase: metX.
  O-Acetyl-L-homoserine => L-Homocysteine. O-Acetyl-L-homoserine + Hydrogen sulfide <=> L-Homocysteine + Acetate (R01287, EC 2.5.1.49). Catalysed by O-acetylhomoserine (thiol)-lyase: metY.
  O-Acetyl-L-homoserine => L-Homocysteine. O-Acetyl-L-homoserine + Thiosulfate + Thioredoxin + H+ <=> L-Homocysteine + Sulfite + Thioredoxin disulfide + Acetate (R02026). Catalysed by cystathionine gamma-synthase: APAC_0651; O-acetylhomoserine (thiol)-lyase: metY.
  O-Acetyl-L-homoserine => L-Cystathionine. O-Acetyl-L-homoserine + L-Cysteine <=> L-Cystathionine + Acetate (R03217, EC 2.5.1.48). Catalysed by cystathionine gamma-synthase: APAC_0651.
  O-Succinyl-L-homoserine => 2-Oxobutanoate. O-Succinyl-L-homoserine + H2O <=> 2-Oxobutanoate + Succinate + Ammonia (R00999, EC 2.5.1.48). Catalysed by cystathionine gamma-synthase: APAC_0651.
  2-Oxobutanoate <=> (S)-2-Aminobutanoate. (S)-2-Aminobutanoate + 2-Oxoglutarate <=> 2-Oxobutanoate + L-Glutamate (R10991, EC 2.6.1.42). Catalysed by branched-chain amino acid aminotransferase: ilvE (APAC_0152).
  O-Succinyl-L-homoserine => L-Homocysteine. O-Succinyl-L-homoserine + Hydrogen sulfide <=> L-Homocysteine + Succinate (R01288, EC 2.5.1.48). Catalysed by cystathionine gamma-synthase: APAC_0651.
  L-Cysteine <=> Pyruvate. L-Cysteine + H2O <=> Hydrogen sulfide + Pyruvate + Ammonia (R00782, EC 4.4.1.13). Catalysed by cysteine-S-conjugate beta-lyase: metC; cysteine-S-conjugate beta-lyase: APAC_2177.
  3-Sulfino-L-alanine => 3-Sulfinylpyruvate. 3-Sulfino-L-alanine + 2-Oxoglutarate <=> 3-Sulfinylpyruvate + L-Glutamate (R02619, EC 2.6.1.1). Catalysed by aspartate aminotransferase: aspB (APAC_1629).
  Mercaptopyruvate => Pyruvate. Mercaptopyruvate + Thioredoxin <=> Hydrogen sulfide + Pyruvate + Thioredoxin disulfide (R03105, EC 2.8.1.2). Catalysed by thiosulfate/3-mercaptopyruvate sulfurtransferase: APAC_0020.
  L-Cysteine <=> Mercaptopyruvate. L-Cysteine + 2-Oxoglutarate <=> Mercaptopyruvate + Glutamate (R00896, EC 2.6.1.1). Catalysed by aspartate aminotransferase: aspB.
  L-Cysteate <=> 3-Sulfopyruvate. L-Cysteate + 2-Oxoglutarate <=> 3-Sulfopyruvate + L-Glutamate (R02433, EC 2.6.1.1). Catalysed by aspartate aminotransferase: aspB.
  L-Cystine => Thiocysteine. L-Cystine + H2O <=> Pyruvate + Ammonia + Thiocysteine (R02408, EC 4.4.1.13). Catalysed by cysteine-S-conjugate beta-lyase: metC; cysteine-S-conjugate beta-lyase: APAC_2177.
  3-Phosphonooxypyruvate <=> 3-Phospho-D-glycerate. 3-Phospho-D-glycerate + NAD+ <=> 3-Phosphonooxypyruvate + NADH + H+ (R01513, EC 1.1.1.95). Catalysed by D-3-phosphoglycerate dehydrogenase / 2-oxoglutarate reductase: serA (APAC_0310).
  O-Phospho-L-serine => L-Cysteine. O-Phospho-L-serine + Hydrogen sulfide <=> L-Cysteine + Orthophosphate (R07274, EC 2.5.1.47). Catalysed by cysteine synthase: cysK.
  (2R)-3-Sulfolactate <=> 3-Sulfopyruvate. (2R)-3-Sulfolactate + NAD+ <=> 3-Sulfopyruvate + NADH + H+ (R07136, EC 1.1.1.37). Catalysed by malate dehydrogenase: mdh (APAC_1632).

This pathway is Cysteine and methionine metabolism - Malaciobacter pacificus.
KEGG pathway apai00270
Class: Metabolism > Amino acid metabolism

## Modules complete in this genome
  Cysteine biosynthesis, serine => cysteine (M00021)
  Methionine biosynthesis, aspartate => homoserine => methionine (M00017)
